L-cysteine biosynthesis in Tatumella ptyseos ATCC 33301

Class: Amino-acid biosynthesis. Proteins placed by automatic annotation (unreviewed entries).

Sub-pathway: L-cysteine from L-serine
Step 1 of 2: serine O-acetyltransferase (EC 2.3.1.30). Genes: cysE (GTPT_0639, A0A085JN81), GTPT_0109 (A0A085JPZ0)
  L-serine + acetyl-CoA = O-acetyl-L-serine + CoA [RHEA:24560]
Step 2 of 2: cysteine synthase (EC 2.5.1.47). Genes: cysM (GTPT_1525, A0A085JHY0), cysK (GTPT_1539, A0A085JHZ4)
  O-acetyl-L-serine + hydrogen sulfide = L-cysteine + acetate [RHEA:14829]
